1241982.8 (emmamglass/ProbioticsAndWomensHealth): Pyruvate metabolism
Organism: Chryseobacterium nakagawai
14 reactions and 30 genes.
The model file names no subsystems; reactions are grouped by the subsystem or pathway that their identifiers have in BiGG, VMH, KEGG or MetaCyc, so a group may be only a fragment of its pathway.
Identifiers like cnk:EG343_13190 are KEGG genes, often of other species, which seem to stand in for this genome's matching genes.

- (R)-S-Lactoylglutathione + H2O ⇌ GSH + D-Lactate + H+ in the cytosol. Glyoxalase Ii (EC 3.1.2.6), encoded by cnk:EG343_13190 or cnk:EG343_21235 or fnt:HMPREF0405_00630 or cnk:EG343_04195 or cnk:EG343_09490 or fba:FIC_01582 or cnk:EG343_22795 or tch:CHITON_0219.
- (R)-S-Lactoylglutathione ⇌ 2-Oxopropanal + GSH in the cytosol. (R)-S-Lactoylglutathione methylglyoxal-lyase (isomerizing) (EC 4.4.1.5), encoded by far:ABE41_008000 or palb:EJC50_20250 or bwd:CT694_19100 or egv:EGCR1_01700 or cnk:EG343_18130 or cjt:EG359_05620 or cnk:EG343_07860 or pib:BBD41_29160 or cnk:EG343_18295 or fbu:UJ101_00452 or bme:BMEII0415.
- H2O + 2-Oxopropanal → H+ + D-Lactate in the cytosol. (R)-Lactate Hydro-Lyase (EC 4.2.1.130), encoded by amyc:CU254_23335.
- NAD + D-Lactate ⇌ NADH + Pyruvate + H+ in the cytosol. D-Lactate Dehydrogenase (EC 1.1.1.28), encoded by pej:FYC62_06055.
- Ferricytochrome b1 + H2O + Pyruvate ⇌ Ferrocytochrome b1 + CO2 + Acetate + 2 H+ in the cytosol. Pyruvate:Ubiquinone Oxidoreductase (EC 1.2.5.1), encoded by cnk:EG343_13170.
- ATP + Acetate → Acetyl adenylate + PPi in the cytosol. ATP:acetate adenylyltransferase (EC 6.2.1.1), encoded by cnk:EG343_23780.
- CoA + Acetyl adenylate ⇌ AMP + Acetyl-CoA + H+ in the cytosol. Acetyl Adenylate:Coa Acetyltransferase (EC 6.2.1.1), encoded by cnk:EG343_23780.
- H2O + Acetyl-CoA → CoA + Acetate + H+ in the cytosol. Acetyl-CoA hydrolase (EC 3.1.2.1), encoded by lby:Lbys_1257.
- H2O + Acetyl-CoA + Glyoxalate → CoA + H+ + L-Malate in the cytosol. Malate Synthase (EC 2.3.3.9, 4.1.3.2), encoded by cnk:EG343_09145.
- NADP + L-Malate ⇌ NADPH + CO2 + Pyruvate in the cytosol. Malate Dehydrogenase (Oxaloacetate Decarboxylating) (Nadp+) (EC 1.1.1.40), encoded by cnk:EG343_17410.
- L-Lactate + 2 Cytochrome c3+ ⇌ Pyruvate + 2 H+ + 2 Cytochrome c2+ in the cytosol. L-Lactate Dehydrogenase (Ferricytochrome) (EC 1.1.2.3), encoded by spiu:SPICUR_03650.
- NTP + Pyruvate ⇌ NDP + Phosphoenolpyruvate + H+ in the cytosol. NTP:pyruvate O2-phosphotransferase (EC 2.7.1.40), encoded by cnk:EG343_11435.
- H2O + CO2 + Phosphoenolpyruvate ⇌ Phosphate + Oxaloacetate + H+ in the cytosol. Phosphoenolpyruvate Carboxylase (EC 4.1.1.31), encoded by cnk:EG343_23635.
- FAD + L-Malate ⇌ Oxaloacetate + FADH2 in the cytosol. (S)-Malate:(acceptor) oxidoreductase (EC 1.1.5.4), encoded by cnk:EG343_18440.

Genes: cnk:EG343_13190, cnk:EG343_21235, fnt:HMPREF0405_00630, cnk:EG343_04195, cnk:EG343_09490, fba:FIC_01582, cnk:EG343_22795, tch:CHITON_0219, far:ABE41_008000, palb:EJC50_20250, bwd:CT694_19100, egv:EGCR1_01700, cnk:EG343_18130, cjt:EG359_05620, cnk:EG343_07860, pib:BBD41_29160, cnk:EG343_18295, fbu:UJ101_00452, bme:BMEII0415, pej:FYC62_06055, cnk:EG343_13170, spiu:SPICUR_03650, cnk:EG343_23780, amyc:CU254_23335, cnk:EG343_11435, lby:Lbys_1257, cnk:EG343_23635, cnk:EG343_17410, cnk:EG343_09145, cnk:EG343_18440